Organism: Trichophyton equinum CBS 127.97. Proteins placed by automatic annotation (unreviewed entries).

Sub-pathway: CDP-diacylglycerol from sn-glycerol 3-phosphate
Step 3 of 3: phosphatidate cytidylyltransferase (EC 2.7.7.41). Genes: TEQG_03392 (F2PRK3)
  a 1,2-diacyl-sn-glycero-3-phosphate + CTP + H(+) = a CDP-1,2-diacyl-sn-glycerol + diphosphate [RHEA:16229]

Not placed at a step:
Other members. Genes: TEQG_03604 (F2PR85)

Pathway: CDP-diacylglycerol biosynthesis (phospholipid metabolism) in Trichophyton equinum CBS 127.97.
